A KEGG organism pathway
Organism: Methanobacterium aridiramus (Prokaryotes > Archaea > Methanobacteriota > Methanobacterium)
The steps and any description are KEGG's general ones. This genome's genes are matched to them by orthology.
Only part of this genome's gene assignments is listed here.

## Reaction sequence 1 (genes listed for only part of it)
Step 1: L-Aspartate => 4-Phospho-L-aspartate. Reaction R00480.
Step 2: 4-Phospho-L-aspartate => L-Aspartate 4-semialdehyde. L-Aspartate 4-semialdehyde + Orthophosphate + NADP+ <=> 4-Phospho-L-aspartate + NADPH + H+ (R02291, EC 1.2.1.11). Catalysed by aspartate-semialdehyde dehydrogenase: asd (FGU46_01400).
Step 3: L-Aspartate 4-semialdehyde => (2S,4S)-4-Hydroxy-2,3,4,5-tetrahydrodipicolinate. Reaction R10147.
Step 4: (2S,4S)-4-Hydroxy-2,3,4,5-tetrahydrodipicolinate => 2,3,4,5-Tetrahydrodipicolinate. 2,3,4,5-Tetrahydrodipicolinate + NAD+ + H2O <=> (2S,4S)-4-Hydroxy-2,3,4,5-tetrahydrodipicolinate + NADH + H+ (R04198, EC 1.17.1.8). Catalysed by 4-hydroxy-tetrahydrodipicolinate reductase: dapB (FGU46_01405). Alternatively: 2,3,4,5-Tetrahydrodipicolinate + NADP+ + H2O <=> (2S,4S)-4-Hydroxy-2,3,4,5-tetrahydrodipicolinate + NADPH + H+ (R04199, EC 1.17.1.8). Catalysed by 4-hydroxy-tetrahydrodipicolinate reductase: dapB.
Step 5: 2,3,4,5-Tetrahydrodipicolinate <=> LL-2,6-Diaminoheptanedioate. Reaction R07613.
Step 6: LL-2,6-Diaminoheptanedioate <=> meso-2,6-Diaminoheptanedioate. Reaction R02735.
Step 7: meso-2,6-Diaminoheptanedioate => L-Lysine. meso-2,6-Diaminoheptanedioate <=> L-Lysine + CO2 (R00451, EC 4.1.1.20). Catalysed by diaminopimelate decarboxylase: lysA (FGU46_05170).

## Further reactions
(R)-2-Hydroxybutane-1,2,4-tricarboxylate <=> (Z)-But-1-ene-1,2,4-tricarboxylate. (R)-2-Hydroxybutane-1,2,4-tricarboxylate <=> (Z)-But-1-ene-1,2,4-tricarboxylate + H2O (R03444, EC 4.2.1.114). Catalysed by methanogen homoaconitase small subunit: FGU46_01585.
(Z)-But-1-ene-1,2,4-tricarboxylate <=> Homoisocitrate. Homoisocitrate <=> (Z)-But-1-ene-1,2,4-tricarboxylate + H2O (R04371, EC 4.2.1.114). Catalysed by methanogen homoaconitase small subunit: FGU46_01585.
N-Succinyl-2-L-amino-6-oxoheptanedioate <=> N-Succinyl-LL-2,6-diaminoheptanedioate. N-Succinyl-LL-2,6-diaminoheptanedioate + 2-Oxoglutarate <=> N-Succinyl-2-L-amino-6-oxoheptanedioate + L-Glutamate (R04475, EC 2.6.1.17). Catalysed by acetylornithine/N-succinyldiaminopimelate aminotransferase: FGU46_05175.
L-Homoserine <=> L-Aspartate 4-semialdehyde. L-Homoserine + NAD+ <=> L-Aspartate 4-semialdehyde + NADH + H+ (R01773, EC 1.1.1.3). Catalysed by homoserine dehydrogenase: FGU46_05980.
L-Homoserine <=> L-Aspartate 4-semialdehyde. L-Homoserine + NADP+ <=> L-Aspartate 4-semialdehyde + NADPH + H+ (R01775, EC 1.1.1.3). Catalysed by homoserine dehydrogenase: FGU46_05980.

Name of this pathway: Lysine biosynthesis - Methanobacterium aridiramus
KEGG pathway mrid00300
Class: Metabolism > Amino acid metabolism

## Modules complete in this genome
Lysine biosynthesis, DAP aminotransferase pathway, aspartate => lysine (M00527)
